Lysine biosynthesis in Methylacidiphilum kamchatkense Kam1
Subsystem of EMBL GEMs Methylacidiphilum kamchatkense Kam1, a genome-scale metabolic model of Methylacidiphilum kamchatkense Kam1. It holds 3 reactions and 1 gene.
The model file names no subsystems; reactions are grouped by the subsystem or pathway that their identifiers have in BiGG, VMH, KEGG or MetaCyc, so a group may be only a fragment of its pathway.

reaction | equation | compartment | EC | gene rule | PMID
THPAT: L-2,3,4,5-tetrahydrodipicolinate N2-acetyltransferase | Acetyl-CoA + H2O + 2,3,4,5-Tetrahydrodipicolinate → Coenzyme A + N-Acetyl-L-2-amino-6-oxopimelate | cytosol | 2.3.1.89 | - | -
ADAPAT: E N-acetyl-L,L-diaminopimelate aminotransferase | L-Glutamate + N-Acetyl-L-2-amino-6-oxopimelate ⇌ 2-Oxoglutarate + N6-Acetyl-LL-2,6-diaminoheptanedioate | cytosol | 2.6.1.- | WP_052250556.1 | -
DAPDA: N-acetyl-L,L-diaminopimelate deacetylase | H2O + N6-Acetyl-LL-2,6-diaminoheptanedioate ⇌ LL-2,6-Diaminoheptanedioate + Acetate | cytosol | 3.5.1.47 | - | -